Pyruvate oxidation in Syntrophomonas wolfei sub wolfei Goettingen G311

Genome GCF_000014725.1 (Clostridia); 5 of 10 orthologous groups present.

- PorA, Pyruvate:ferredoxin oxidoreductase or related 2-oxoacid:ferredoxin oxidoreductase, alpha subunit (COG0674; EC 1.2.7.1): SWOL_RS00215 (WP_011639506.1, 362 aa), SWOL_RS07115 (WP_011640781.1, 397 aa), SWOL_RS07250 (WP_011640806.1, 352 aa), SWOL_RS11560 (WP_011641611.1, 376 aa)
- PorB, Pyruvate:ferredoxin oxidoreductase or related 2-oxoacid:ferredoxin oxidoreductase, beta subunit (COG1013; EC 1.2.7.1): SWOL_RS00220 (WP_011639507.1, 251 aa), SWOL_RS07110 (WP_011640780.1, 312 aa), SWOL_RS07245 (WP_011640805.1, 247 aa), SWOL_RS11555 (WP_011641610.1, 312 aa)
- PorG, Pyruvate:ferredoxin oxidoreductase or related 2-oxoacid:ferredoxin oxidoreductase, gamma subunit (COG1014; EC 1.2.7.1): SWOL_RS00225 (WP_011639508.1, 195 aa), SWOL_RS06135 (WP_011640607.1, 200 aa), SWOL_RS07125 (WP_011640783.1, 194 aa), SWOL_RS07240 (WP_011640804.1, 183 aa), SWOL_RS11570 (WP_011641613.1, 185 aa)
- PorD, Pyruvate:ferredoxin oxidoreductase or related 2-oxoacid:ferredoxin oxidoreductase, delta subunit (COG1144; EC 1.2.7.1): SWOL_RS07120 (WP_011640782.1, 102 aa), SWOL_RS11565 (WP_011641612.1, 85 aa)
- PflD, Pyruvate-formate lyase (COG1882; EC 2.3.1.54): SWOL_RS05315 (WP_155814280.1, 743 aa)
Not found in this genome: AcoB (COG0022), AceF (COG0508), AcoA (COG1071), AceE (COG2609), PDC1 (COG3961)
